Ccdc107
Organism: Rattus norvegicus (translated from human by orthology)
Evidence: text mining, prediction, high-throughput screens or automatic expansion of pathway diagrams; not curated as such by hand
Identifier: D4A3Y2

Text-mined or predicted regulation:
Transcription factors without a cited paper, each regulates transcription of Ccdc107: A0A8I5ZMQ8, Egr1, Fos, Foxp1, Hnf4a, Tfap2c [PAZAR, DoRothEA confidence D]; Bdp1, Ebf1, Ep300, Polr3a, Tbp [ENCODE-proximal]; Snapc4 [ReMap, DoRothEA confidence D]